A KEGG organism pathway
Organism: Micromonospora halotolerans (Prokaryotes > Bacteria > Actinomycetota > Micromonospora)
Projected from a reference pathway through KEGG orthologs, so not all of it need apply to this organism.

[Genes]
RMN56_09200: Ku protein [K10979]
ligD (RMN56_09190): non-homologous end-joining DNA ligase [K01971; EC 6.5.1.1]
ligD (RMN56_09195): non-homologous end-joining DNA ligase [K01971; EC 6.5.1.1]
ligD (RMN56_17030): non-homologous end-joining DNA ligase [K01971; EC 6.5.1.1]
ligD (RMN56_26030): non-homologous end-joining DNA ligase [K01971; EC 6.5.1.1]
RMN56_05580: DNA polymerase ligase N-terminal domain-containing protein [K01971; EC 6.5.1.1]

Name of this pathway: Non-homologous end-joining - Micromonospora halotolerans
KEGG pathway mhaw03450
Class: Genetic Information Processing > Replication and repair
